IMP biosynthesis via de novo pathway in Burkholderia reimsis

Class: Purine metabolism. Proteins placed by automatic annotation (unreviewed entries).

Sub-pathway: IMP from 5-formamido-1-(5-phospho-D-ribosyl)imidazole-4-carboxamide
Step 1 of 1: IMP cyclohydrolase (EC 3.5.4.10); phosphoribosylaminoimidazolecarboxamide formyltransferase (EC 2.1.2.3). Genes: purH (DPV79_33475, A0A365QKM3)
  IMP + H2O = 5-formamido-1-(5-phospho-D-ribosyl)imidazole-4-carboxamide [RHEA:18445]
  (6R)-10-formyltetrahydrofolate + 5-amino-1-(5-phospho-beta-D-ribosyl)imidazole-4-carboxamide = 5-formamido-1-(5-phospho-D-ribosyl)imidazole-4-carboxamide + (6S)-5,6,7,8-tetrahydrofolate [RHEA:22192]

Sub-pathway: N(1)-(5-phospho-D-ribosyl)glycinamide from 5-phospho-alpha-D-ribose 1-diphosphate
Step 1 of 2: amidophosphoribosyltransferase (EC 2.4.2.14). Genes: purF (DPV79_18730, A0A365QTF3)
  5-phospho-beta-D-ribosylamine + L-glutamate + diphosphate = 5-phospho-alpha-D-ribose 1-diphosphate + L-glutamine + H2O [RHEA:14905]
Step 2 of 2: phosphoribosylamine--glycine ligase (EC 6.3.4.13). Genes: purD (DPV79_38285, A0A365QHZ0)
  5-phospho-beta-D-ribosylamine + glycine + ATP = N(1)-(5-phospho-beta-D-ribosyl)glycinamide + ADP + phosphate + H(+) [RHEA:17453]

Sub-pathway: N(2)-formyl-N(1)-(5-phospho-D-ribosyl)glycinamide from N(1)-(5-phospho-D-ribosyl)glycinamide (10-formyl THF route)
Step 1 of 1: phosphoribosylglycinamide formyltransferase 1 (EC 2.1.2.2). Genes: purN (DPV79_12065, A0A365QWU8)
  N(1)-(5-phospho-beta-D-ribosyl)glycinamide + (6R)-10-formyltetrahydrofolate = N(2)-formyl-N(1)-(5-phospho-beta-D-ribosyl)glycinamide + (6S)-5,6,7,8-tetrahydrofolate + H(+) [RHEA:15053]

Sub-pathway: N(2)-formyl-N(1)-(5-phospho-D-ribosyl)glycinamide from N(1)-(5-phospho-D-ribosyl)glycinamide (formate route)
Step 1 of 1: phosphoribosylglycinamide formyltransferase 2 (EC 6.3.1.21). Genes: purT (DPV79_38415, A0A365QHX4)
  N(1)-(5-phospho-beta-D-ribosyl)glycinamide + formate + ATP = N(2)-formyl-N(1)-(5-phospho-beta-D-ribosyl)glycinamide + ADP + phosphate + H(+) [RHEA:24829]

Sub-pathway: 5-amino-1-(5-phospho-D-ribosyl)imidazole from N(2)-formyl-N(1)-(5-phospho-D-ribosyl)glycinamide
Step 1 of 2: phosphoribosylformylglycinamidine synthase (EC 6.3.5.3). Genes: purL (DPV79_07470, A0A365QZP0)
  N(2)-formyl-N(1)-(5-phospho-beta-D-ribosyl)glycinamide + L-glutamine + ATP + H2O = 2-formamido-N(1)-(5-O-phospho-beta-D-ribosyl)acetamidine + L-glutamate + ADP + phosphate + H(+) [RHEA:17129]
Step 2 of 2: phosphoribosylformylglycinamidine cyclo-ligase (EC 6.3.3.1). Genes: purM (DPV79_28495, A0A365QN74)
  2-formamido-N(1)-(5-O-phospho-beta-D-ribosyl)acetamidine + ATP = 5-amino-1-(5-phospho-beta-D-ribosyl)imidazole + ADP + phosphate + H(+) [RHEA:23032]

Sub-pathway: 5-amino-1-(5-phospho-D-ribosyl)imidazole-4-carboxylate from 5-amino-1-(5-phospho-D-ribosyl)imidazole (N5-CAIR route)
Step 1 of 2: 5-(carboxyamino)imidazole ribonucleotide synthase (EC 6.3.4.18). Genes: purK (DPV79_12655, A0A365QXE9)
  5-amino-1-(5-phospho-beta-D-ribosyl)imidazole + hydrogencarbonate + ATP = 5-carboxyamino-1-(5-phospho-D-ribosyl)imidazole + ADP + phosphate + 2 H(+) [RHEA:19317]
Step 2 of 2: 5-(carboxyamino)imidazole ribonucleotide mutase (EC 5.4.99.18). Genes: purE (DPV79_12660, A0A365QZ26)
  5-carboxyamino-1-(5-phospho-D-ribosyl)imidazole + H(+) = 5-amino-1-(5-phospho-D-ribosyl)imidazole-4-carboxylate [RHEA:13193]

Sub-pathway: 5-amino-1-(5-phospho-D-ribosyl)imidazole-4-carboxamide from 5-amino-1-(5-phospho-D-ribosyl)imidazole-4-carboxylate
Step 1 of 2: phosphoribosylaminoimidazolesuccinocarboxamide synthase (EC 6.3.2.6). Genes: purC (DPV79_12665, A0A365QY20)
  5-amino-1-(5-phospho-D-ribosyl)imidazole-4-carboxylate + L-aspartate + ATP = (2S)-2-[5-amino-1-(5-phospho-beta-D-ribosyl)imidazole-4-carboxamido]succinate + ADP + phosphate + 2 H(+) [RHEA:22628]
Step 2 of 2: adenylosuccinate lyase (EC 4.3.2.2). Genes: DPV79_33335 (A0A365QKS0)
  N(6)-(1,2-dicarboxyethyl)-AMP = fumarate + AMP [RHEA:16853]
  (2S)-2-[5-amino-1-(5-phospho-beta-D-ribosyl)imidazole-4-carboxamido]succinate = 5-amino-1-(5-phospho-beta-D-ribosyl)imidazole-4-carboxamide + fumarate [RHEA:23920]

Sub-pathway: formate from 10-formyl-5,6,7,8-tetrahydrofolate
Step 1 of 1: formyltetrahydrofolate deformylase (EC 3.5.1.10). Genes: purU (DPV79_32900, A0A365QL00), purU (DPV79_17590, A0A365QTR3)
  (6R)-10-formyltetrahydrofolate + H2O = (6S)-5,6,7,8-tetrahydrofolate + formate + H(+) [RHEA:19833]
